RNA biosynthesis > transcriptional regulation > transcription factor (DPB3)
Utricularia gibba, MapMan bin assignment (PLAZA 5.0)

Identifier: 15.5.48
Parent bin: RNA biosynthesis > transcriptional regulation

Genes assigned to this bin (2):
- unitig_26.g10395
- unitig_699.g19196
